A KEGG organism pathway
Organism: Coniophora puteana (Eukaryotes > Fungi > Basidiomycetes > Agaricomycetes)
Derived from the reference map by orthology, which does not show that the pathway is active here.

Interactions and regulation (reference wiring, genes placed by orthology)
* CONPUDRAFT_57659 [DRS2] binds CONPUDRAFT_98308 [TMEM30].
* CONPUDRAFT_57659 [DRS2] changes state to Phosphatidylserine.
* CONPUDRAFT_134397 [RAB5B]/CONPUDRAFT_44957 [RAB5C] binds CONPUDRAFT_108076 [VPS3] group (CONPUDRAFT_108076 [VPS3], CONPUDRAFT_138629 [VPS3], CONPUDRAFT_121838 [VPS8], CONPUDRAFT_114267 [VPS11], CONPUDRAFT_60311 [VPS16], CONPUDRAFT_134187 [VPS18], CONPUDRAFT_44618 [VPS33A]).
* CONPUDRAFT_135868 [DUSP2S] inhibits CONPUDRAFT_95240 [ERK]/CONPUDRAFT_128212 [ERK]/CONPUDRAFT_145847 [ERK].
* CONPUDRAFT_95240 [ERK]/CONPUDRAFT_128212 [ERK]/CONPUDRAFT_145847 [ERK] indirectly induces expression of CONPUDRAFT_117300 [ATP2A].
* CONPUDRAFT_123929 [PQLC2] changes state to L-Arginine.
* CONPUDRAFT_114267 [VPS11] group (CONPUDRAFT_114267 [VPS11], CONPUDRAFT_60311 [VPS16], CONPUDRAFT_134187 [VPS18], CONPUDRAFT_44618 [VPS33A], CONPUDRAFT_51492 [VPS39], CONPUDRAFT_139768 [VPS41]) binds CONPUDRAFT_114884 [RAB7A]/CONPUDRAFT_42859 [RAB7A].

Genes
* CONPUDRAFT_79840: hypothetical protein [K04718; EC 2.7.1.91]
* CONPUDRAFT_95240: CMGC MAPK protein kinase [K04371; EC 2.7.11.24]
* CONPUDRAFT_128212: mitogen-activated protein kinase [K04371; EC 2.7.11.24]
* CONPUDRAFT_145847: mitogen activated protein kinase-like protein [K04371; EC 2.7.11.24]
* CONPUDRAFT_117300: Ca-transporting ATPase [K05853; EC 7.2.2.10]
* CONPUDRAFT_79347: mitogen activated protein kinase [K04441; EC 2.7.11.24]
* CONPUDRAFT_135868: hypothetical protein [K04459; EC 3.1.3.16, 3.1.3.48]
* CONPUDRAFT_57659: aminophospholipid-transporting P-type ATPase [K14802; EC 7.6.2.1]
* CONPUDRAFT_98308: cell cycle control protein [K26935]
* CONPUDRAFT_59390: hypothetical protein [K12366]
* CONPUDRAFT_44957: GTP-binding protein ypt5 [K07889]
* CONPUDRAFT_134397: GTP-binding protein RAB5 [K07888, K07889]
* CONPUDRAFT_108076: hypothetical protein [K20177]
* CONPUDRAFT_138629: hypothetical protein [K20177]
* CONPUDRAFT_121838: hypothetical protein [K20178]
* CONPUDRAFT_114267: hypothetical protein [K20179]
* CONPUDRAFT_60311: vacuolar assembling sorting protein VPS16 [K20180]
* CONPUDRAFT_134187: hypothetical protein [K20181]
* CONPUDRAFT_44618: ATP binding protein [K20182]
* CONPUDRAFT_51492: rab guanyl-nucleotide exchange factor [K20183]
* CONPUDRAFT_139768: vacuolar protein sorting-associated protein 41 [K20184]
* CONPUDRAFT_114884: hypothetical protein [K07897; EC 3.6.5.2]
* CONPUDRAFT_42859: hypothetical protein [K07897; EC 3.6.5.2]
* CONPUDRAFT_123929: PQ-loop-domain-containing protein [K23678]
* CONPUDRAFT_47899: Ureohydrolase [K01476; EC 3.5.3.1]
* CONPUDRAFT_97215: Ureohydrolase [K01476; EC 3.5.3.1]
* CONPUDRAFT_50216: ornithine decarboxylase [K01581; EC 4.1.1.17]
* CONPUDRAFT_86382: ubiquinol-cytochrome c reductase iron-sulfur subunit [K00411; EC 7.1.1.8]
* CONPUDRAFT_125736: triacylglycerol lipase [K01052; EC 3.1.1.13]

The pathway described above: Efferocytosis - Coniophora puteana
KEGG pathway cput04148
Class: Cellular Processes > Transport and catabolism
